phosphatidylserine and phosphatidylethanolamine biosynthesis I

Organism: Mimulus guttatus
Source: MguttatusCyc enzyme list, placed on PMN pathways by enzyme name (computationally predicted pathway/genome database)

Reactions in order:
1. a CDP-diacylglycerol + L-serine => CMP + a phosphatidylserine + H+ (EC 2.7.8.8; PHOSPHASERSYN-RXN)
   enzyme: phosphatidylserine synthase, encoded by Migut.L01016, Migut.E00388
2. a phosphatidylserine + H+ => a phosphatidylethanolamine + CO2 (EC 4.1.1.65; PHOSPHASERDECARB-RXN)
   enzyme: phosphatidylserine decarboxylase, encoded by Migut.B00643, Migut.B00642, Migut.A01119, Migut.N00883

Genes (6): Migut.L01016, Migut.E00388, Migut.B00643, Migut.B00642, Migut.A01119, Migut.N00883

Identifier: PWY-5669
Pathway class: Phosphatidylethanolamine Biosynthesis; Phosphatidylserine Biosynthesis
Linked pathways: glycerone phosphate -> glycolysis I (from glucose 6-phosphate); a CDP-diacylglycerol -> CDP-diacylglycerol biosynthesis I
Evidence in the reference record: experimental

Summary (from the reference record of this pathway):
Phospholipids are the major structural components of biological membranes in plants, animals, and yeasts. In plants, phospholipids predominate extra-chloroplast membranes including the plasma membrane, mitochondria membrane, endoplasmic reticulum, and microsomal membrane, with phosphatidylcholine and phosphatidylethanolamine being the major constituents. Phospholipids are mostly synthesized in the endoplasmic reticulum membrane. Once synthesized, they are transported to other phospholipid containing membranes. There are at least three different pathways contribute to phosphatidylethanolamine biosynthesis, the decarboxylation pathway (depicted here), the phosphoethanolamine transfer pathway (phosphatidylethanolamine biosynthesis II), and the base (head group) exchange reaction (an L-1-phosphatidylethanolamine + L-serine → a 3-O-sn-phosphatidyl-L-serine + ethanolamine). The phosphoethanolamine transfer pathway (phosphatidylethanolamine biosynthesis II) is believed to be the major pathway in phosphatidylserine biosynthesis.
